EMBL GEMs Campylobacter volucris LMG 24379: Arginine and proline metabolism
Organism: Campylobacter volucris LMG 24379
10 reactions and 8 genes.
The model file names no subsystems; reactions are grouped by the subsystem or pathway that their identifiers have in BiGG, VMH, KEGG or MetaCyc, so a group may be only a fragment of its pathway.

1. Argininosuccinate synthase (ARGSS), EC 6.3.4.5
   L-Aspartate + ATP + L-Citrulline → AMP + N(omega)-(L-Arginino)succinate + H+ + Diphosphate  (cytosol)
   Genes: CVOLT_RS03810 [WP_039665515_1]

2. Argininosuccinate lyase (ARGSL), EC 4.3.2.1
   N(omega)-(L-Arginino)succinate ⇌ L-Arginine + Fumarate  (cytosol)
   Genes: argH [WP_039665113_1]

3. Arginine decarboxylase (ARGDC), EC 4.1.1.19
   L-Arginine + H+ → Agmatine + CO2  (cytosol)
   Genes: speA [WP_039665507_1]

4. Carbamoyl-phosphate synthase (glutamine-hydrolysing) (CBPS), EC 6.3.5.5
   2 ATP + L-Glutamine + H2O + Bicarbonate → 2 ADP + Carbamoyl phosphate + L-Glutamate + 2 H+ + Phosphate  (cytosol)
   Genes: carA [WP_039665188_1] and carB [WP_039666061_1]

5. Ornithine transaminase (ORNTA), EC 2.6.1.13
   2-Oxoglutarate + Ornithine → L-Glutamate + L-Glutamate 5-semialdehyde  (cytosol)

6. Glutathionylspermidine amidase (GSPMDA), EC 3.5.1.-, 3.5.1.78
   Glutathionylspermidine + H2O → Reduced glutathione + Spermidine  (cytosol)
   Genes: CVOLT_RS07775 [WP_039666188_1]

7. Glutathionylspermidine synthetase (GSPMDS), EC 6.3.1.8, 6.3.1.9
   ATP + Reduced glutathione + Spermidine → ADP + Glutathionylspermidine + H+ + Phosphate  (cytosol)
   Genes: CVOLT_RS07775 [WP_039666188_1]

8. 1-pyrroline-5-carboxylate dehydrogenase (P5CD), EC 1.5.1.12
   1-Pyrroline-5-carboxylate + 2 H2O + NAD+ → L-Glutamate + H+ + NADH  (cytosol)
   Genes: CVOLT_RS01790 [WP_039665181_1]

9. Pyrroline-5-carboxylate reductase (P5CR), EC 1.5.1.2
   1-Pyrroline-5-carboxylate + 2 H+ + NADPH → NADP+ + L-Proline  (cytosol)
   Genes: CVOLT_RS04750 [WP_039665676_1]

10. Proline dehydrogenase (PROD2), EC 1.5.99.8
   FAD + L-Proline → 1-Pyrroline-5-carboxylate + FADH2 + H+  (cytosol)
   Genes: CVOLT_RS01790 [WP_039665181_1]

Genes: speA, argH, CVOLT_RS03810, carA, carB, CVOLT_RS07775, CVOLT_RS01790, CVOLT_RS04750